Organism: Halomonas caseinilytica. Proteins placed by automatic annotation (unreviewed entries).

Sub-pathway: L-ectoine from L-aspartate 4-semialdehyde
Step 1 of 3: diaminobutyrate--2-oxoglutarate transaminase (EC 2.6.1.76). Genes: SAMN05192556_101664 (A0A1M6P9N1)
  L-2,4-diaminobutanoate + 2-oxoglutarate = L-aspartate 4-semialdehyde + L-glutamate [RHEA:11160]
Step 2 of 3: diaminobutyrate acetyltransferase (EC 2.3.1.178). Genes: ectA (SAMN05192556_101663, A0A1M6P9I9)
  L-2,4-diaminobutanoate + acetyl-CoA = (2S)-4-acetamido-2-aminobutanoate + CoA + H(+) [RHEA:16901]
Step 3 of 3: ectoine synthase (EC 4.2.1.108). Genes: ectC (SAMN05192556_101665, A0A1M6P9Q6)
  (2S)-4-acetamido-2-aminobutanoate = L-ectoine + H2O [RHEA:17281]

Pathway: ectoine biosynthesis (amine and polyamine biosynthesis) in Halomonas caseinilytica.
